Aminosugar metabolism in Lactobacillus kitasatonis
Subsystem of Lactobacillus_kitasatonis_MAG_01_testmultiplegenomes (TheMEMOLab/SalmonMicrobialGenomeAtlas_SMGA), a genome-scale metabolic model of Lactobacillus kitasatonis. It holds 11 reactions and 10 genes.

1. N-Acetylneuraminate lyase (ACNML), EC 4.1.3.3
   N-acetylneuraminate -> N-acetyl-D-mannosamine + Pyruvate  (cytosol)
   Genes: Lactobacillus_kitasatonis_MAG_01__testmultiplegenomes.RAST.CDS.1428

2. N-Acetyl-D-Mannosamine Kinase (AMANK), EC 2.7.1.60
   N-acetyl-D-mannosamine + ATP -> N-acetyl-D-mannosamine 6-phosphate(2-) + ADP + H+  (cytosol)
   Genes: Lactobacillus_kitasatonis_MAG_01__testmultiplegenomes.RAST.CDS.1429

3. N-acetylmannosamine 6-phosphate epimerase (AMANAPEr), EC 5.1.3.9
   N-acetyl-D-mannosamine 6-phosphate(2-) <-> N-acetyl-D-glucosamine 6-phosphate(2-)  (cytosol)
   Genes: Lactobacillus_kitasatonis_MAG_01__testmultiplegenomes.RAST.CDS.1427

4. N-Acetylglucosamine-6-Phosphate Deacetylase (AGDC), EC 3.5.1.25
   N-acetyl-D-glucosamine 6-phosphate(2-) + H2O -> Acetate + D-Glucosamine 6-phosphate  (cytosol)
   Genes: Lactobacillus_kitasatonis_MAG_01__testmultiplegenomes.RAST.CDS.1585

5. UDP-N-acetyl-D-glucosamine 2-epimerase (Hydrolysis) (UAG2EMA), EC 3.2.1.183, 5.1.3.14, 5.1.3.7
   H2O + UDP-N-acetyl-alpha-D-glucosamine(2-) <-> N-acetyl-D-mannosamine + H+ + UDP  (cytosol)
   Genes: Lactobacillus_kitasatonis_MAG_01__testmultiplegenomes.RAST.CDS.638

6. N-acetylgalactosamine-6-phosphate amidohydrolase (AGDC2)
   N-Acetyl-D-galactosamine 6-phosphate + H2O -> Acetate + D-galactosamine-6-phosphate  (cytosol)
   Genes: Lactobacillus_kitasatonis_MAG_01__testmultiplegenomes.RAST.CDS.1585

7. UDP-N-Acetylglucosamine Diphosphorylase (UAGDP), EC 2.7.7.23
   N-Acetyl-D-glucosamine 1-phosphate + H+ + UTP -> Diphosphate + UDP-N-acetyl-alpha-D-glucosamine(2-)  (cytosol)
   Genes: Lactobacillus_kitasatonis_MAG_01__testmultiplegenomes.RAST.CDS.1119 and Lactobacillus_kitasatonis_MAG_01__testmultiplegenomes.RAST.CDS.1119

8. UDP-N-acetylglucosamine 2-epimerase (UAG2E), EC 5.1.3.14
   UDP-N-acetyl-alpha-D-glucosamine(2-) <-> UDP-N-acetyl-D-mannosamine  (cytosol)
   Genes: Lactobacillus_kitasatonis_MAG_01__testmultiplegenomes.RAST.CDS.638

9. beta-1,4-N-acetylmannosaminyltransferase (UACMAMAT)
   UDP-N-acetyl-D-mannosamine + Undecaprenyl diphospho N-acetyl-glucosamine <-> N-Acetyl-beta-D-mannosaminyl-1,4-N-acetyl-D- glucosaminyldiphosphoundecaprenol + H+ + UDP  (cytosol)
   Genes: Lactobacillus_kitasatonis_MAG_01__testmultiplegenomes.RAST.CDS.1588

10. UDP-N-acetylglucosamine acyltransferase (UAGAAT), EC 2.3.1.129
   (R)-3-Hydroxytetradecanoyl-[acyl-carrier protein] + UDP-N-acetyl-alpha-D-glucosamine(2-) <-> acyl carrier protein + UDP-3-O-(3-hydroxytetradecanoyl)-N-acetylglucosamine  (cytosol)
   Genes: Lactobacillus_kitasatonis_MAG_01__testmultiplegenomes.RAST.CDS.989 or Lactobacillus_kitasatonis_MAG_01__testmultiplegenomes.RAST.CDS.1212

11. UDP-N-acetylglucosamine 1-carboxyvinyltransferase (EC 2.5.1.7) (UAGCVT_r)
   Phosphoenolpyruvate + UDP-N-acetyl-alpha-D-glucosamine(2-) <-> phosphate + UDP-N-acetyl-3-O-(1-carboxyvinyl)-D-glucosamine  (cytosol)
   Genes: Lactobacillus_kitasatonis_MAG_01__testmultiplegenomes.RAST.CDS.1849